Glutathione biosynthesis in Ancylomarina subtilis

Class: Sulfur metabolism. Proteins placed by automatic annotation (unreviewed entries).

Sub-pathway: glutathione from L-cysteine and L-glutamate
Step 1 of 2: glutamate--cysteine ligase (EC 6.3.2.2). Genes: EV201_0701 (A0A4Q7VIW0)
  L-cysteine + L-glutamate + ATP = gamma-L-glutamyl-L-cysteine + ADP + phosphate + H(+) [RHEA:13285]
